Organism: Digitaria exilis
Source: MapMan bin assignment (PLAZA 5.0)

O-acetyltransferase (6):
Dexi3A01G0015410 Dexi3B01G0015660 Dexi7A01G0000100 Dexi7B01G0000820 Dexi9A01G0037520 Dexi9B01G0036370

O-acetyltransferase (28):
Dexi2B01G0036480, Dexi3A01G0000250, Dexi3A01G0000350, Dexi3A01G0000360, Dexi3A01G0026580, Dexi3A01G0026700, Dexi3B01G0000240, Dexi3B01G0000360, Dexi3B01G0027400, Dexi3B01G0027530, Dexi4A01G0012980, Dexi4B01G0013000, Dexi5A01G0031480, Dexi5B01G0031700, Dexi8A01G0000210, Dexi8A01G0000330, Dexi8A01G0000340, Dexi8B01G0000230, Dexi8B01G0000370, Dexi8B01G0000380, Dexi9A01G0003560, Dexi9A01G0003570, Dexi9A01G0038720, Dexi9A01G0038740, Dexi9B01G0003290,
Dexi9B01G0003310, Dexi9B01G0037650, Dexi9B01G0037690

Glucuronoxylan 4-O-methyltransferase (2):
Dexi3A01G0005540, Dexi3B01G0005550

Endo-beta-1,4-xylanase (9):
Dexi5B01G0008200, Dexi9B01G0014950, Dexi5B01G0008170, Dexi9A01G0013680, Dexi5A01G0007640, Dexi5A01G0007670, Dexi2B01G0010890, Dexi3B01G0027790, Dexi3A01G0026990

MapMan bin: Cell wall organisation > hemicellulose > xylan > modification and degradation
Identifier: 21.2.2.2
Parent bin: Cell wall organisation > hemicellulose > xylan
Child terms with annotated genes: Cell wall organisation > hemicellulose > xylan > modification and degradation > O-acetyltransferase (RWA) (6); Cell wall organisation > hemicellulose > xylan > modification and degradation > xylan O-acetyltransferase (XOAT) (28); Cell wall organisation > hemicellulose > xylan > modification and degradation > glucuronoxylan 4-O-methyltransferase (2); Cell wall organisation > hemicellulose > xylan > modification and degradation > endo-beta-1,4-xylanase (9)
